Organism: Cytobacillus firmus. Proteins placed by automatic annotation (unreviewed entries).

Member: phosphate propanoyltransferase (EC 2.3.1.222). Genes: DFO70_101374 (A0A366K5J6)
  propanoyl-CoA + phosphate = propanoyl phosphate + CoA [RHEA:28046]

Pathway: 1,2-propanediol degradation (polyol metabolism) in Cytobacillus firmus.
